# Protein biosynthesis > translation elongation > eEF2 mRNA-translocation factor activity > regulatory eEF2 diphthamide-modification > diphthamide biosynthesis chaperone (DPH3)

Organism: Fragaria vesca
Source: MapMan bin assignment (PLAZA 5.0)

Genes assigned to this bin (2):
- FvH4_2g07220
- FvH4_6g20620

Identifier: 17.5.2.2.3
Parent bin: Protein biosynthesis > translation elongation > eEF2 mRNA-translocation factor activity > regulatory eEF2 diphthamide-modification
